A KEGG organism pathway
Organism: Saccharomyces eubayanus (Eukaryotes > Fungi > Ascomycetes > Saccharomycetes)
Genes are placed on KEGG's reference pathway by orthology. The organism may not use every step.

Genes:
DI49_2429: MYO1-like protein [K10352]
DI49_3365: CAP1-like protein [K10364]
DI49_2745: CAP2-like protein [K10365]
DI49_2218: ENO1-like protein [K01689; EC 4.2.1.11]
DI49_2577: ENO2-like protein [K01689; EC 4.2.1.11]
DI49_4055: AMD1-like protein [K01490; EC 3.5.4.6]

Name of this pathway: Cytoskeleton in muscle cells - Saccharomyces eubayanus
KEGG pathway seub04820
Class: Cellular Processes > Cell motility
